Purine metabolism - Geomonas paludis
KEGG pathway gpl00230
Organism: Geomonas paludis (Prokaryotes > Bacteria > Thermodesulfobacteriota > Geomonas)
The steps and any description are KEGG's general ones. This genome's genes are matched to them by orthology.
Class: Metabolism > Nucleotide metabolism

[Guanine ribonucleotide biosynthesis, IMP => GDP,GTP (module M00050, complete in this genome)]
Step 1: IMP => Xanthosine 5'-phosphate. IMP + NAD+ + H2O <=> Xanthosine 5'-phosphate + NADH + H+ (R01130, EC 1.1.1.205). Catalysed by IMP dehydrogenase: guaB (M1B72_17855).
Step 2: Xanthosine 5'-phosphate => GMP. ATP + Xanthosine 5'-phosphate + Ammonia <=> AMP + Diphosphate + GMP (R01230, EC 6.3.5.2). Catalysed by GMP synthase (glutamine-hydrolysing): guaA (M1B72_17850). Alternatively: ATP + Xanthosine 5'-phosphate + L-Glutamine + H2O <=> AMP + Diphosphate + GMP + L-Glutamate (R01231, EC 6.3.5.2). Catalysed by GMP synthase (glutamine-hydrolysing): guaA.
Step 3: GMP <=> GDP. ATP + GMP <=> ADP + GDP (R00332, EC 2.7.4.8). Catalysed by guanylate kinase: gmk (M1B72_16245).
Step 4: GDP <=> GTP. ATP + GDP <=> ADP + GTP (R00330, EC 2.7.4.6). Catalysed by nucleoside-diphosphate kinase: ndk (M1B72_08170).

[Adenine ribonucleotide biosynthesis, IMP => ADP,ATP (module M00049, complete in this genome)]
Step 1: IMP => N6-(1,2-Dicarboxyethyl)-AMP. GTP + IMP + L-Aspartate <=> GDP + Orthophosphate + N6-(1,2-Dicarboxyethyl)-AMP (R01135, EC 6.3.4.4). Catalysed by adenylosuccinate synthase: M1B72_18945.
Step 2: N6-(1,2-Dicarboxyethyl)-AMP => AMP. N6-(1,2-Dicarboxyethyl)-AMP <=> Fumarate + AMP (R01083, EC 4.3.2.2). Catalysed by adenylosuccinate lyase: purB (M1B72_10010).
Step 3: AMP <=> ADP. ATP + AMP <=> 2 ADP (R00127, EC 2.7.4.3). Catalysed by adenylate kinase: M1B72_04510.
Step 4: ADP <=> ATP. ATP + NDP <=> ADP + Nucleoside triphosphate (R00331, EC 2.7.4.6). Catalysed by nucleoside-diphosphate kinase: ndk.

[De novo purine biosynthesis, PRPP + glutamine => IMP (module M00048, partly present)]
Step 1: 5-Phospho-alpha-D-ribose 1-diphosphate + L-Glutamine => 5-Phosphoribosylamine. 5-Phosphoribosylamine + Diphosphate + L-Glutamate <=> L-Glutamine + 5-Phospho-alpha-D-ribose 1-diphosphate + H2O (R01072, EC 2.4.2.14). Catalysed by amidophosphoribosyltransferase: purF (M1B72_10030).
Step 2: 5-Phosphoribosylamine => 5'-Phosphoribosylglycinamide. ATP + 5-Phosphoribosylamine + Glycine <=> ADP + Orthophosphate + 5'-Phosphoribosylglycinamide (R04144, EC 6.3.4.13). Catalysed by phosphoribosylamine---glycine ligase: purD (M1B72_03290).
Step 3: 5'-Phosphoribosylglycinamide => 5'-Phosphoribosyl-N-formylglycinamide. 10-Formyltetrahydrofolate + 5'-Phosphoribosylglycinamide <=> Tetrahydrofolate + 5'-Phosphoribosyl-N-formylglycinamide (R04325, EC 2.1.2.2). Catalysed by phosphoribosylglycinamide formyltransferase 1: purN (M1B72_09670). Alternatively: Formate + ATP + 5'-Phosphoribosylglycinamide <=> ADP + Orthophosphate + 5'-Phosphoribosyl-N-formylglycinamide (R06974, EC 6.3.1.21). Catalysed by phosphoribosylglycinamide formyltransferase 2: purT (M1B72_21515).
Step 4: 5'-Phosphoribosyl-N-formylglycinamide => 2-(Formamido)-N1-(5'-phosphoribosyl)acetamidine. ATP + 5'-Phosphoribosyl-N-formylglycinamide + L-Glutamine + H2O <=> ADP + Orthophosphate + 2-(Formamido)-N1-(5'-phosphoribosyl)acetamidine + L-Glutamate (R04463, EC 6.3.5.3). Catalysed by phosphoribosylformylglycinamidine synthase subunit PurQ / glutaminase: M1B72_10025; phosphoribosylformylglycinamidine synthase subunit PurSL: M1B72_10020.
Step 5: 2-(Formamido)-N1-(5'-phosphoribosyl)acetamidine => Aminoimidazole ribotide. ATP + 2-(Formamido)-N1-(5'-phosphoribosyl)acetamidine <=> ADP + Orthophosphate + Aminoimidazole ribotide (R04208, EC 6.3.3.1). Catalysed by phosphoribosylformylglycinamidine cyclo-ligase: purM (M1B72_09675).
Step 6: Aminoimidazole ribotide => 5-Carboxyamino-1-(5-phospho-D-ribosyl)imidazole. Reaction R07404. No gene is listed for this step.
Step 7: 5-Carboxyamino-1-(5-phospho-D-ribosyl)imidazole <=> 1-(5-Phospho-D-ribosyl)-5-amino-4-imidazolecarboxylate (R07405, EC 5.4.99.18). Catalysed by 5-(carboxyamino)imidazole ribonucleotide mutase: purE (M1B72_03295).
Step 8: 1-(5-Phospho-D-ribosyl)-5-amino-4-imidazolecarboxylate <=> 1-(5'-Phosphoribosyl)-5-amino-4-(N-succinocarboxamide)-imidazole. ATP + 1-(5-Phospho-D-ribosyl)-5-amino-4-imidazolecarboxylate + L-Aspartate <=> ADP + Orthophosphate + 1-(5'-Phosphoribosyl)-5-amino-4-(N-succinocarboxamide)-imidazole (R04591, EC 6.3.2.6). Catalysed by phosphoribosylaminoimidazole-succinocarboxamide synthase: M1B72_12595.
Step 9: 1-(5'-Phosphoribosyl)-5-amino-4-(N-succinocarboxamide)-imidazole <=> 1-(5'-Phosphoribosyl)-5-amino-4-imidazolecarboxamide. 1-(5'-Phosphoribosyl)-5-amino-4-(N-succinocarboxamide)-imidazole <=> Fumarate + 1-(5'-Phosphoribosyl)-5-amino-4-imidazolecarboxamide (R04559, EC 4.3.2.2). Catalysed by adenylosuccinate lyase: purB.
Step 10: 1-(5'-Phosphoribosyl)-5-amino-4-imidazolecarboxamide => 1-(5'-Phosphoribosyl)-5-formamido-4-imidazolecarboxamide. 10-Formyltetrahydrofolate + 1-(5'-Phosphoribosyl)-5-amino-4-imidazolecarboxamide <=> Tetrahydrofolate + 1-(5'-Phosphoribosyl)-5-formamido-4-imidazolecarboxamide (R04560, EC 2.1.2.3). Catalysed by phosphoribosylaminoimidazolecarboxamide formyltransferase / IMP cyclohydrolase: purH (M1B72_03285).
Step 11: 1-(5'-Phosphoribosyl)-5-formamido-4-imidazolecarboxamide <=> IMP. IMP + H2O <=> 1-(5'-Phosphoribosyl)-5-formamido-4-imidazolecarboxamide (R01127, EC 3.5.4.10). Catalysed by phosphoribosylaminoimidazolecarboxamide formyltransferase / IMP cyclohydrolase: purH.

[Deoxyribonucleotide biosynthesis, ADP/GDP/CDP/UDP => dATP/dGTP/dCTP/dUTP (module M00053, partly present)]
Step 1: ADP => dADP. dADP + Thioredoxin disulfide + H2O <=> Thioredoxin + ADP (R02017, EC 1.17.4.1). Catalysed by ribonucleoside-diphosphate reductase alpha chain: M1B72_05595.
Step 2: dADP <=> dATP. ATP + dADP <=> ADP + dATP (R01137, EC 2.7.4.6). Catalysed by nucleoside-diphosphate kinase: ndk.
Step 3: New starting compound: GDP => dGDP. dGDP + Thioredoxin disulfide + H2O <=> GDP + Thioredoxin (R02019, EC 1.17.4.1). Catalysed by ribonucleoside-diphosphate reductase alpha chain: M1B72_05595.
Step 4: dGDP <=> dGTP. ATP + dGDP <=> ADP + dGTP (R01857, EC 2.7.4.6). Catalysed by nucleoside-diphosphate kinase: ndk.
Step 5: New starting compound: CDP => dCDP. dCDP + Thioredoxin disulfide + H2O <=> Thioredoxin + CDP (R02024, EC 1.17.4.1). Catalysed by ribonucleoside-diphosphate reductase alpha chain: M1B72_05595.
Step 6: dCDP => dCTP. ATP + dCDP <=> ADP + dCTP (R02326, EC 2.7.4.6). Catalysed by nucleoside-diphosphate kinase: ndk.
Step 7: New starting compound: UDP => dUDP. dUDP + Thioredoxin disulfide + H2O <=> Thioredoxin + UDP (R02018, EC 1.17.4.1). Catalysed by ribonucleoside-diphosphate reductase alpha chain: M1B72_05595.
Step 8: dUDP => dUTP. ATP + dUDP <=> ADP + dUTP (R02331, EC 2.7.4.6). Catalysed by nucleoside-diphosphate kinase: ndk.

[Adenine ribonucleotide degradation, AMP => Urate (module M00958, partly present)]
Step 1: AMP => IMP. Reaction R00181. No gene is listed for this step.
Step 2: IMP => Inosine. IMP + H2O <=> Inosine + Orthophosphate (R01126, EC 3.1.3.5, 3.1.3.-). Catalysed by 5'/3'-nucleotidase: surE (M1B72_13610); GMP/IMP 5'-nucleotidase: yrfG (M1B72_06205).
Step 3: From the substrate of step 1: AMP => Adenosine. AMP + H2O <=> Adenosine + Orthophosphate (R00183, EC 3.1.3.5). Catalysed by 5'/3'-nucleotidase: surE.
Step 4: Adenosine => Inosine. Adenosine + H2O <=> Inosine + Ammonia (R01560, EC 3.5.4.4). Catalysed by adenosine deaminase: M1B72_05465; purine-nucleoside/S-methyl-5'-thioadenosine phosphorylase / adenosine deaminase: pgeF (M1B72_03660).
Step 5: Inosine <=> Hypoxanthine. Inosine + Orthophosphate <=> Hypoxanthine + alpha-D-Ribose 1-phosphate (R01863, EC 2.4.2.1). Catalysed by purine-nucleoside/S-methyl-5'-thioadenosine phosphorylase / adenosine deaminase: pgeF; purine/pyrimidine-nucleoside phosphorylase: M1B72_15485.
Step 6: Hypoxanthine => Xanthine. Reaction R01768 or R01769. No gene is listed for this step.
Step 7: Xanthine => Urate. Reaction R02103 or R02107. No gene is listed for this step.

[Guanine ribonucleotide degradation, GMP => Urate (module M00959, partly present)]
Step 1: GMP => Guanosine. GMP + H2O <=> Guanosine + Orthophosphate (R01227, EC 3.1.3.5, 3.1.3.-). Catalysed by 5'/3'-nucleotidase: surE; GMP/IMP 5'-nucleotidase: yrfG.
Step 2: Guanosine <=> Guanine. Guanosine + Orthophosphate <=> Guanine + alpha-D-Ribose 1-phosphate (R02147, EC 2.4.2.1). Catalysed by purine-nucleoside/S-methyl-5'-thioadenosine phosphorylase / adenosine deaminase: pgeF; purine/pyrimidine-nucleoside phosphorylase: M1B72_15485.
Step 3: Guanine => Xanthine. Reaction R01676. No gene is listed for this step.
Step 4: Xanthine => Urate. Reaction R02103 or R02107. No gene is listed for this step.

[Further reactions]
  D-Ribose 5-phosphate => 5-Phospho-alpha-D-ribose 1-diphosphate. ATP + D-Ribose 5-phosphate <=> AMP + 5-Phospho-alpha-D-ribose 1-diphosphate (R01049, EC 2.7.6.1). Catalysed by ribose-phosphate pyrophosphokinase: M1B72_14065.
  1-(5'-Phosphoribosyl)-5-amino-4-imidazolecarboxamide <=> 5-Amino-4-imidazolecarboxyamide. 1-(5'-Phosphoribosyl)-5-amino-4-imidazolecarboxamide + Diphosphate <=> 5-Amino-4-imidazolecarboxyamide + 5-Phospho-alpha-D-ribose 1-diphosphate (R04378, EC 2.4.2.7). Catalysed by adenine phosphoribosyltransferase: M1B72_13595.
  Adenine => Hypoxanthine. Adenine + H2O <=> Hypoxanthine + Ammonia (R01244, EC 3.5.4.2). Catalysed by adenine deaminase: M1B72_06710.
  Hypoxanthine => IMP. IMP + Diphosphate <=> Hypoxanthine + 5-Phospho-alpha-D-ribose 1-diphosphate (R01132, EC 2.4.2.8). Catalysed by hypoxanthine phosphoribosyltransferase: M1B72_19025.
  dAMP <=> dADP. ATP + dAMP <=> ADP + dADP (R01547, EC 2.7.4.3). Catalysed by adenylate kinase: M1B72_04510.
  dAMP <=> Deoxyadenosine. dAMP + H2O <=> Deoxyadenosine + Orthophosphate (R02088, EC 3.1.3.5). Catalysed by 5'/3'-nucleotidase: surE.
  Deoxyadenosine => Deoxyinosine. Deoxyadenosine + H2O <=> Deoxyinosine + Ammonia (R02556, EC 3.5.4.4). Catalysed by adenosine deaminase: M1B72_05465.
  AMP <=> Adenine. AMP + Diphosphate <=> Adenine + 5-Phospho-alpha-D-ribose 1-diphosphate (R00190, EC 2.4.2.7). Catalysed by adenine phosphoribosyltransferase: M1B72_13595.
  Adenosine <=> Adenine. Adenosine + Orthophosphate <=> Adenine + alpha-D-Ribose 1-phosphate (R01561, EC 2.4.2.1). Catalysed by purine-nucleoside/S-methyl-5'-thioadenosine phosphorylase / adenosine deaminase: pgeF; purine/pyrimidine-nucleoside phosphorylase: M1B72_15485.
  Xanthine => Xanthosine 5'-phosphate. Xanthosine 5'-phosphate + Diphosphate <=> Xanthine + 5-Phospho-alpha-D-ribose 1-diphosphate (R02142, EC 2.4.2.8). Catalysed by hypoxanthine phosphoribosyltransferase: M1B72_19025.
  Xanthosine 5'-phosphate => Xanthosine. Xanthosine 5'-phosphate + H2O <=> Xanthosine + Orthophosphate (R02719, EC 3.1.3.5). Catalysed by 5'/3'-nucleotidase: surE.
  Xanthosine <=> Xanthine. Xanthosine + Orthophosphate <=> Xanthine + alpha-D-Ribose 1-phosphate (R02297, EC 2.4.2.1). Catalysed by purine/pyrimidine-nucleoside phosphorylase: M1B72_15485.
  ADP => P1,P4-Bis(5'-adenosyl)tetraphosphate. ADP + ATP <=> Orthophosphate + P1,P4-Bis(5'-adenosyl)tetraphosphate (R00126, EC 2.7.7.53). Catalysed by ATP adenylyltransferase: M1B72_06330.
  ATP => AMP. ATP + H2O <=> AMP + Diphosphate (R00087, EC 3.6.1.9). Catalysed by nucleoside triphosphate diphosphatase: mazG (M1B72_16895).
  ATP => 3',5'-Cyclic AMP. ATP <=> 3',5'-Cyclic AMP + Diphosphate (R00089, EC 4.6.1.1). Catalysed by adenylate cyclase: M1B72_20425.
  GMP => IMP. IMP + Ammonia + NADP+ <=> GMP + NADPH + H+ (R01134, EC 1.7.1.7). Catalysed by GMP reductase: M1B72_22050.
  Guanine => GMP. GMP + Diphosphate <=> Guanine + 5-Phospho-alpha-D-ribose 1-diphosphate (R01229, EC 2.4.2.8). Catalysed by hypoxanthine phosphoribosyltransferase: M1B72_19025.
  dGTP => dGMP. dGTP + H2O <=> dGMP + Diphosphate (R01855, EC 3.6.1.-). Catalysed by XTP/dITP diphosphohydrolase: M1B72_05615.
  dGMP <=> Deoxyguanosine. dGMP + H2O <=> Deoxyguanosine + Orthophosphate (R01968, EC 3.1.3.5). Catalysed by 5'/3'-nucleotidase: surE.
  dGMP <=> dGDP. ATP + dGMP <=> ADP + dGDP (R02090, EC 2.7.4.8). Catalysed by guanylate kinase: gmk.
  N6-Succino-2-amino-2'-deoxyadenylate => dZMP. N6-Succino-2-amino-2'-deoxyadenylate <=> dZMP + Fumarate (R12851, EC 4.3.2.2). Catalysed by adenylosuccinate lyase: purB.
  dZMP => dZDP. dZMP + ATP <=> dZDP + ADP (R12852, EC 2.7.4.8). Catalysed by guanylate kinase: gmk.
  dZDP => dZTP. dZDP + ATP <=> dZTP + ADP (R12853, EC 2.7.4.6). Catalysed by nucleoside-diphosphate kinase: ndk.
  dGTP => Deoxyguanosine. dGTP + H2O <=> Deoxyguanosine + Triphosphate (R01856, EC 3.1.5.1). Catalysed by dGTPase: M1B72_09400.
  GTP => GMP. GTP + H2O <=> GMP + Diphosphate (R00426, EC 3.6.1.9). Catalysed by nucleoside triphosphate diphosphatase: mazG.
  GTP => Guanosine 3'-diphosphate 5'-triphosphate. ATP + GTP <=> AMP + Guanosine 3'-diphosphate 5'-triphosphate (R00429, EC 2.7.6.5). Catalysed by GTP diphosphokinase / guanosine-3',5'-bis(diphosphate) 3'-diphosphatase: M1B72_16235.
  Guanosine 3'-diphosphate 5'-triphosphate <=> Guanosine 3',5'-bis(diphosphate). Guanosine 3'-diphosphate 5'-triphosphate + H2O <=> Guanosine 3',5'-bis(diphosphate) + Orthophosphate (R03409, EC 3.6.1.11, 3.6.1.40). Catalysed by exopolyphosphatase / guanosine-5'-triphosphate,3'-diphosphate pyrophosphatase: M1B72_10530, M1B72_11475.
  Guanosine 3',5'-bis(diphosphate) <=> GDP. Guanosine 3',5'-bis(diphosphate) + H2O <=> GDP + Diphosphate (R00336, EC 3.1.7.2). Catalysed by GTP diphosphokinase / guanosine-3',5'-bis(diphosphate) 3'-diphosphatase: M1B72_16235.
  GTP => 3',5'-Cyclic GMP. GTP <=> 3',5'-Cyclic GMP + Diphosphate (R00434, EC 4.6.1.1). Catalysed by adenylate cyclase: M1B72_20425.
  IDP <=> ITP. ATP + IDP <=> ADP + ITP (R00722, EC 2.7.4.6). Catalysed by nucleoside-diphosphate kinase: ndk.
  ITP => IMP. ITP + H2O <=> IMP + Diphosphate (R00720, EC 3.6.1.66). Catalysed by XTP/dITP diphosphohydrolase: M1B72_05615; nucleoside triphosphate diphosphatase: mazG.
  ADP-ribose => D-Ribose 5-phosphate. ADP-ribose + H2O <=> AMP + D-Ribose 5-phosphate (R01054, EC 3.6.1.13, 3.6.1.-). Catalysed by ADP-ribose diphosphatase: M1B72_02760.
  XTP => Xanthosine 5'-phosphate. XTP + H2O <=> Xanthosine 5'-phosphate + Diphosphate (R02720, EC 3.6.1.66). Catalysed by XTP/dITP diphosphohydrolase: M1B72_05615.
  dIDP <=> dITP. ATP + dIDP <=> ADP + dITP (R03530, EC 2.7.4.6). Catalysed by nucleoside-diphosphate kinase: ndk.
  dITP => 2'-Deoxyinosine 5'-phosphate. dITP + H2O <=> 2'-Deoxyinosine 5'-phosphate + Diphosphate (R03531, EC 3.6.1.66). Catalysed by XTP/dITP diphosphohydrolase: M1B72_05615.
  2',3'-Cyclic AMP => 3'-AMP. 2',3'-Cyclic AMP + H2O <=> 3'-AMP (R03537, EC 3.1.4.16). Catalysed by 2',3'-cyclic-nucleotide 2'-phosphodiesterase: M1B72_04585.
  3'-AMP => Adenosine. 3'-AMP + H2O <=> Adenosine + Orthophosphate (R01562, EC 3.1.3.6). Catalysed by 5'/3'-nucleotidase: surE.
  2',3'-Cyclic GMP => Guanosine 3'-phosphate. 2',3'-Cyclic GMP + H2O <=> Guanosine 3'-phosphate (R05135, EC 3.1.4.16). Catalysed by 2',3'-cyclic-nucleotide 2'-phosphodiesterase: M1B72_04585.
  Guanosine 3'-phosphate => Guanosine. Guanosine 3'-phosphate + H2O <=> Guanosine + Orthophosphate (R02148, EC 3.1.3.6). Catalysed by 5'/3'-nucleotidase: surE.
  Sulfate => Adenylyl sulfate. ATP + Sulfate <=> Diphosphate + Adenylyl sulfate (R00529, EC 2.7.7.4). Catalysed by bifunctional enzyme CysN/CysC: M1B72_05135; sulfate adenylyltransferase subunit 1: cysN (M1B72_09885); sulfate adenylyltransferase subunit 2: M1B72_05140, cysD (M1B72_09880).
  Adenylyl sulfate => 3'-Phosphoadenylyl sulfate. ATP + Adenylyl sulfate <=> ADP + 3'-Phosphoadenylyl sulfate (R00509, EC 2.7.1.25). Catalysed by adenylylsulfate kinase: cysC (M1B72_05145); bifunctional enzyme CysN/CysC: M1B72_05135.
  Adenylyl sulfate => P1,P4-Bis(5'-adenosyl)tetraphosphate. Adenylyl sulfate + ATP <=> Sulfate + P1,P4-Bis(5'-adenosyl)tetraphosphate (R01618, EC 2.7.7.53). Catalysed by ATP adenylyltransferase: M1B72_06330.

[Modules complete in this genome]
  Adenine ribonucleotide biosynthesis, IMP => ADP,ATP (M00049)
  Guanine ribonucleotide biosynthesis, IMP => GDP,GTP (M00050)
  PRPP biosynthesis, ribose-5P => PRPP (M00005)
